Pathway: Apoptosis - fly - Ceratitis capitata (Mediterranean fruit fly)
KEGG pathway ccat04214
Organism: Ceratitis capitata (Mediterranean fruit fly) (Eukaryotes > Animals > Insects > Diptera)
Projected from a reference pathway through KEGG orthologs, so not all of it need apply to this organism.
Only part of this genome's gene assignments is listed here.
Class: Cellular Processes > Cell growth and death

Interactions and regulation (reference wiring, genes placed by orthology)
  usp/111591517 [NR1H1] induces expression of Dronc, Eip74EF, br and Eip93F.
  Eip93F induces expression of hid, Dark, Dronc and Drice/101454266 [CASP7]/101459760 [CASP7].
  br induces expression of Dronc, hid and Drice/101454266 [CASP7]/101459760 [CASP7].
  Eip74EF induces expression of hid and Drice/101454266 [CASP7]/101459760 [CASP7].
  Debcl inhibits Buffy.
  Buffy inhibits the complex of Drp1 + Debcl.
  Buffy indirectly inhibits Dark.
  Dark activates Dronc.
  Dronc activates Drice/101454266 [CASP7]/101459760 [CASP7].
  Drice/101454266 [CASP7]/101459760 [CASP7] inhibits bic, 101461750 [LMNB], eIF5 and Parp1.
  PEK activates crc.
  101452999 [CASP8] activates Drice/101454266 [CASP7]/101459760 [CASP7].
  Bruce inhibits grim.
  Egfr activates Ras85D.
  Ras85D activates 101451783 [BRAF].
  101451783 [BRAF] activates rl.
  rl inhibits hid.
  The complex of hpo + sav + wts induces expression of hid.
  Traf4 activates Ask1.
  Ask1 indirectly activates bsk.
  bsk activates Jra and kay by phosphorylation.
  kay induces expression of hid and puc.
  puc inhibits bsk.
  Jra induces expression of hid and puc.
  tefu activates p53.
  p53 induces expression of grim and hid.
  mei-41 activates p53.
  egr activates wgn.
  wgn activates Traf6.
  Traf6 activates the complex of Tab2 + 101452422 [MAP3K7].
  101452422 [MAP3K7] activates 101460324 [MAP2K7] by phosphorylation.
  101460324 [MAP2K7] activates bsk by phosphorylation.

Genes
  bic (101449341): nascent polypeptide-associated complex subunit beta [K01527]
  Dark (101448318): apoptotic protease-activating factor [K02084]
  br (101456981): broad-complex core protein isoforms 1/2/3/4/5 isoform X3 [K02174]
  Debcl (101451296): Bcl-2-related ovarian killer protein [K02561]
  Traf6 (101456087): TNF receptor-associated factor 6 [K03175; EC 2.3.2.27]
  eIF5 (101453609): translation initiation factor 5 [K03262]
  Prx4 (101459845): peroxiredoxin-2 [K03386; EC 1.11.1.24]
  Egfr (101448716): epidermal growth factor receptor [K04361; EC 2.7.10.1]
  101451783: raf homolog serine\/threonine-protein kinase phl isoform X1 [K04365; EC 2.7.11.1]
  rl (101461903): mitogen-activated protein kinase ERK-A [K04371; EC 2.7.11.24]
  crc (101452757): cyclic AMP-dependent transcription factor ATF-4 [K04374]
  101454266: caspase-3 [K04397; EC 3.4.22.60]
  101459760: caspase-3 [K04397; EC 3.4.22.60]
  Drice (105664451): caspase [K04397; EC 3.4.22.60]
  101452999: caspase-8 isoform X1 [K04398; EC 3.4.22.61]
  Tab2 (101462014): TAK1-binding protein 2 [K04404]
  hpo (101452309): serine/threonine kinase 3 [K04412]
  Ask1 (101449418): mitogen-activated protein kinase kinase kinase 15 isoform X1 [K04426; EC 2.7.11.25]
  101452422: mitogen-activated protein kinase kinase kinase 7 [K04427; EC 2.7.11.25]
  101460324: dual specificity mitogen-activated protein kinase kinase hemipterous [K04431; EC 2.7.12.2]
  bsk (101449698): stress-activated protein kinase JNK [K04440; EC 2.7.11.24]
  Jra (101461665): transcription factor AP-1 [K04448]
  AIF (101461236): apoptosis-inducing factor 1 [K04727; EC 1.-.-.-]
  tefu (101460055): serine/threonine-protein kinase ATM isoform X1 [K04728; EC 2.7.11.1]
  105664411: translocator protein [K05770]
  Marf (101452505): transmembrane GTPase Marf isoform X2 [K06030; EC 3.6.5.-]
  mei-41 (101460783): serine\/threonine-protein kinase ATR [K06640; EC 2.7.11.1]
  101461750: lamin Dm0 [K07611]
  Ras85D (101457127): ras-like protein 1 [K07827]
  Miro (101448526): mitochondrial Rho GTPase 1 [K07870; EC 3.6.5.-]
  HtrA2 (101457197): serine protease HTRA2, mitochondrial [K08669; EC 3.4.21.108]
  101454773: cytochrome c-2 [K08738]
  wts (101450834): serine\/threonine-protein kinase Warts [K08791; EC 2.7.11.1]
  PEK (101454549): eukaryotic translation initiation factor 2-alpha kinase [K08860; EC 2.7.11.1]
  kay (101453311): transcription factor kayak [K09031]
  Eip74EF (101460310): ecdysone-induced protein 74EF isoform X1 [K09428]
  Traf4 (101460778): TNF receptor-associated factor 4 [K09848]
  p53 (101459745): cellular tumor antigen p53 isoform X1 [K10149]
  Bruce (101452766): baculoviral IAP repeat-containing protein 6 [K10586; EC 2.3.2.23]
  usp (101458058): protein ultraspiracle [K14030]
  111591517: ecdysone receptor-like [K14034]
  egr (101456306): eiger [K16678]
  wgn (101456239): wengen [K16679]
  sav (101454114): scaffold protein salvador [K16686]
  Drp1 (101449411): dynamin-1-like protein isoform X2 [K17065; EC 3.6.5.5]
  101449231: death caspase-1 [K20008; EC 3.4.22.-]
  Dronc (101452997): caspase Dronc [K20009; EC 3.4.22.-]
  Eip93F (101455412): ecdysone-induced protein 93F, isoform B [K20015]
  hid (101458680): cell death protein hid [K20016]
  Buffy (101461651): Bcl-2 family protein [K20017]
  grim (105664661): cell death protein Grim [K20018]
  puc (101461547): uncharacterized protein ZK757.2 [K20216; EC 3.1.3.16, 3.1.3.48]
  Parp1 (101463096): poly [ADP-ribose] polymerase [K24070; EC 2.4.2.30]
